phenylpropanoid biosynthesis

Organism: Eutrema salsugineum
Source: EsalsugineumCyc enzyme list, placed on PMN pathways by enzyme name (computationally predicted pathway/genome database)

Identifier: PWY-361
Synonyms: monolignol biosynthesis; monolignols biosynthesis; lignin biosynthesis
Pathway class: Lignin Biosynthesis; Secondary Cell Wall
Linked pathways: NADPH -> (S)-malate + NADP+ => pyruvate + CO2 + NADPH; sinapaldehyde -> ferulate and sinapate biosynthesis; coniferaldehyde -> monolignol glucosides biosynthesis -> ferulate and sinapate biosynthesis; 4-coumarate -> phenylpropanoid biosynthesis, initial reactions
Evidence in the reference record: experimental
References: PMID 14503002, 11960740

Summary (from the reference record of this pathway):
Lignin is a three dimensional polymer of phenylpropanoid alcohols (monolignols). Lignin is always associated with cell wall cellulose and hemicellulose, and provides mechanical rigidity to plant-supporting and plant-conducting tissues. There are three monolignols, p-coumaryl alcohol, coniferyl alcohol, and sinapyl alcohol. The relative amounts of these monolignols found in lignin show plant specificity. Gymnosperm lignins contain mainly coniferyl alcohol, angiosperm lignins contain both coniferyl alcohol and sinapyl alcohol, whereas all three types of monolignols are found within lignins of grasses. The transport of monolignols to the cell wall and their lignification to lignin is poorly understood. These events possibly involve glucosylation. Lignification is possibly catalyzed by peroxidase. In the past decade, the lignin biosynthesis pathway has been redrawn several times based on new genetic and biochemical evidences. The pathway depicted here only illustrates the major routes to lignin monomers.

Reaction steps:
1. 4-coumarate + coenzyme A + ATP => (E)-4-coumaroyl-CoA + AMP + diphosphate (EC 6.2.1.12; 4-COUMARATE--COA-LIGASE-RXN)
   enzyme: 4-coumarate--CoA ligase, encoded by THHALV10020403M.G, THHALV10020439M.G, THHALV10000513M.G, THHALV10000324M.G, THHALV10028562M.G, THHALV10028563M.G, THHALV10020406M.G, THHALV10011357M.G, THHALV10022462M.G
2. L-quinate + (E)-4-coumaroyl-CoA => trans-5-O-(4-coumaroyl)-D-quinate + coenzyme A (EC 2.3.1.133; RXN-2601)
   no enzyme is linked to this step in the database
3. H+ + trans-5-O-(4-coumaroyl)-D-quinate + dioxygen + NADPH => chlorogenate + H2O + NADP+ (EC 1.14.13.36; 1.14.13.36-RXN)
   enzyme: trans-5-O-(4-coumaroyl)-D-quinate,NADPH:oxygen oxidoreductase (3-hydroxylating), encoded by THHALV10013216M.G, THHALV10017706M.G, THHALV10016538M.G, THHALV10017618M.G
4. chlorogenate + coenzyme A <=> (E)-caffeoyl-CoA + L-quinate (EC 2.3.1; RXN-2622)
   no enzyme is linked to this step in the database
5. shikimate + (E)-4-coumaroyl-CoA => 4-coumaroylshikimate + coenzyme A (EC 2.3.1.133; 2.3.1.133-RXN)
   enzyme: shikimate O-hydroxycinnamoyltransferase, encoded by THHALV10013380M.G, THHALV10013552M.G, THHALV10003208M.G, THHALV10027774M.G, THHALV10015498M.G, THHALV10013445M.G, THHALV10004231M.G, THHALV10004238M.G, THHALV10004127M.G, THHALV10016586M.G, THHALV10011497M.G, THHALV10011149M.G
   follows step 1
6. 4-coumaroylshikimate + NADPH + dioxygen + H+ => 5-O-caffeoylshikimate + NADP+ + H2O (EC 1.14.13.36; RXN-2581)
   enzyme: p-coumaroyl ester 3'-hydroxylase, encoded by THHALV10013216M.G, THHALV10017706M.G, THHALV10016538M.G, THHALV10017618M.G
7. 5-O-caffeoylshikimate + coenzyme A => (E)-caffeoyl-CoA + shikimate (EC 2.3.1; RXN-2621)
   no enzyme is linked to this step in the database
8. S-adenosyl-L-methionine + (E)-caffeoyl-CoA => H+ + feruloyl-CoA + S-adenosyl-L-homocysteine (EC 2.1.1.104; CAFFEOYL-COA-O-METHYLTRANSFERASE-RXN)
   enzyme: caffeoyl-CoA O-methyltransferase, encoded by THHALV10026028M.G, THHALV10019589M.G, THHALV10026121M.G, THHALV10006151M.G, THHALV10008647M.G, THHALV10019081M.G
   follows step 4
9. H+ + feruloyl-CoA + NADPH => coniferaldehyde + NADP+ + coenzyme A (EC 1.2.1.44; RXN-1106)
   enzyme: Cinnamoyl-CoA reductase, encoded by THHALV10018849M.G, THHALV10008111M.G, THHALV10014107M.G, THHALV10005604M.G, THHALV10017002M.G
   enzyme: cinnamoyl-CoA reductase, encoded by THHALV10000263M.G, THHALV10013866M.G, THHALV10025830M.G, THHALV10018846M.G, THHALV10018847M.G
10. H+ + coniferaldehyde + NADPH + dioxygen => 5-hydroxy-coniferaldehyde + NADP+ + H2O (EC 1.14.13; RXN-1142)
   enzyme: coniferyl aldehyde 5-hydroxylase, encoded by THHALV10027317M.G, THHALV10024928M.G, THHALV10022643M.G
11. S-adenosyl-L-methionine + 5-hydroxy-coniferaldehyde => H+ + S-adenosyl-L-homocysteine + sinapaldehyde (EC 2.1.1.68; RXN-1143)
   no enzyme is linked to this step in the database
12. sinapaldehyde + NADPH + H+ => sinapyl alcohol + NADP+ (EC 1.1.1.195; RXN-1125)
   enzyme: Cinnamyl-alcohol dehydrogenase, encoded by THHALV10000840M.G, THHALV10000843M.G, THHALV10001166M.G, THHALV10000846M.G, THHALV10000851M.G, THHALV10001137M.G, THHALV10020991M.G, THHALV10000841M.G, THHALV10000844M.G, THHALV10025563M.G, THHALV10007327M.G, THHALV10014099M.G, THHALV10025561M.G, THHALV10000712M.G, THHALV10007336M.G, THHALV10025545M.G, THHALV10025540M.G, THHALV10025749M.G, THHALV10018769M.G, THHALV10016496M.G
13. coniferaldehyde + NADPH + H+ => coniferyl alcohol + NADP+ (EC 1.1.1.195, 1.1.1.194; RXN-2602)
   enzyme: Cinnamyl-alcohol dehydrogenase, encoded by THHALV10000840M.G, THHALV10000843M.G, THHALV10001166M.G, THHALV10000846M.G, THHALV10000851M.G, THHALV10001137M.G, THHALV10020991M.G, THHALV10000841M.G, THHALV10000844M.G, THHALV10025563M.G, THHALV10007327M.G, THHALV10014099M.G, THHALV10025561M.G, THHALV10000712M.G, THHALV10007336M.G, THHALV10025545M.G, THHALV10025540M.G, THHALV10025749M.G, THHALV10018769M.G, THHALV10016496M.G
   follows step 9
14. (E)-4-coumaroyl-CoA + NADPH + H+ => 4-coumaraldehyde + NADP+ + coenzyme A (EC 1.2.1.44; RXN-1101)
   enzyme: coumaroyl coenzyme A reductase, encoded by THHALV10000623M.G
   follows step 1
15. 4-coumaraldehyde + NADPH + H+ => 4-coumaryl alcohol + NADP+ (EC 1.1.1.195; RXN-1102)
   enzyme: Cinnamyl-alcohol dehydrogenase, encoded by THHALV10000840M.G, THHALV10000843M.G, THHALV10001166M.G, THHALV10000846M.G, THHALV10000851M.G, THHALV10001137M.G, THHALV10020991M.G, THHALV10000841M.G, THHALV10000844M.G, THHALV10025563M.G, THHALV10007327M.G, THHALV10014099M.G, THHALV10025561M.G, THHALV10000712M.G, THHALV10007336M.G, THHALV10025545M.G, THHALV10025540M.G, THHALV10025749M.G, THHALV10018769M.G, THHALV10016496M.G

Genes (65): THHALV10020403M.G, THHALV10020439M.G, THHALV10000513M.G, THHALV10000324M.G, THHALV10028562M.G, THHALV10028563M.G, THHALV10020406M.G, THHALV10011357M.G, THHALV10022462M.G, THHALV10013216M.G, THHALV10017706M.G, THHALV10016538M.G, THHALV10017618M.G, THHALV10013380M.G, THHALV10013552M.G, THHALV10003208M.G, THHALV10027774M.G, THHALV10015498M.G, THHALV10013445M.G, THHALV10004231M.G, THHALV10004238M.G, THHALV10004127M.G, THHALV10016586M.G, THHALV10011497M.G, THHALV10011149M.G, THHALV10026028M.G, THHALV10019589M.G, THHALV10026121M.G, THHALV10006151M.G, THHALV10008647M.G, THHALV10019081M.G, THHALV10018849M.G, THHALV10000263M.G, THHALV10008111M.G, THHALV10014107M.G, THHALV10013866M.G, THHALV10005604M.G, THHALV10025830M.G, THHALV10017002M.G, THHALV10018846M.G, THHALV10018847M.G, THHALV10027317M.G, THHALV10024928M.G, THHALV10022643M.G, THHALV10000840M.G, THHALV10000843M.G, THHALV10001166M.G, THHALV10000846M.G, THHALV10000851M.G, THHALV10001137M.G, THHALV10020991M.G, THHALV10000841M.G, THHALV10000844M.G, THHALV10025563M.G, THHALV10007327M.G, THHALV10014099M.G, THHALV10025561M.G, THHALV10000712M.G, THHALV10007336M.G, THHALV10025545M.G, THHALV10025540M.G, THHALV10025749M.G, THHALV10018769M.G, THHALV10016496M.G, THHALV10000623M.G
